Ubiquinone biosynthesis in Kineosporiaceae bacterium SCSIO 59966

Genome GCA_020881835.1 (Actinomycetota); 4 of 9 orthologous groups present.

- UbiA, 4-hydroxybenzoate polyprenyltransferase (COG0382; EC 2.5.1.39): HJG43_09500 (UER54735.1, 316 aa)
  an all-trans-polyprenyl diphosphate + 4-hydroxybenzoate = a 4-hydroxy-3-(all-trans-polyprenyl)benzoate + diphosphate
- UbiH, 2-polyprenyl-6-methoxyphenol hydroxylase (COG0654; EC 1.14.13.240): HJG43_12655 (UER55249.1, 545 aa)
  a 2-(all-trans-polyprenyl)phenol + NADPH + O2 + H(+) = a 3-(all-trans-polyprenyl)benzene-1,2-diol + NADP(+) + H2O
- AarF, Probable protein kinase of UbiI (COG0661): HJG43_06885 (UER54307.1, 540 aa), HJG43_10655 (UER54923.1, 442 aa)
- UbiG, 2-polyprenyl-6-hydroxyphenol methylase (COG2227; EC 2.1.1.222): HJG43_01585 (UER53462.1, 245 aa), HJG43_04865 (UER53997.1, 265 aa), HJG43_11660 (UER55082.1, 516 aa)
  a 3-(all-trans-polyprenyl)benzene-1,2-diol + S-adenosyl-L-methionine = a 2-methoxy-6-(all-trans-polyprenyl)phenol + S-adenosyl-L-homocysteine + H(+)
Not found in this genome: UbiC (COG3161), UbiD (COG0043), UbiX (COG0163), COQ7 (COG2941), COQ4 (COG5031)
